Organism: Eucalyptus grandis
Source: PlantRegMap
Method: promoter scan with the factor's binding motif, no further support

Genes with the motif in their promoter (568):
Eucgr.C01275, Eucgr.L00529, Eucgr.G01369, Eucgr.G02647, Eucgr.K02155, Eucgr.C04385, Eucgr.L00890, Eucgr.E00725, Eucgr.H00771, Eucgr.C00961, Eucgr.A01055, Eucgr.B02573, Eucgr.J01558, Eucgr.D01548, Eucgr.E01853, Eucgr.H03470, Eucgr.G00963, Eucgr.J00005, Eucgr.D00201, Eucgr.F00251, Eucgr.H03078, Eucgr.A02359, Eucgr.C00555, Eucgr.D01566, Eucgr.L01746,
Eucgr.L00271, Eucgr.H01643, Eucgr.G01270, Eucgr.I01222, Eucgr.I00204, Eucgr.C01125, Eucgr.D00205, Eucgr.A02429, Eucgr.F00006, Eucgr.H05027, Eucgr.F00264, Eucgr.C02264, Eucgr.F00907, Eucgr.B03173, Eucgr.C02185, Eucgr.C01074, Eucgr.G02380, Eucgr.F01731, Eucgr.C02556, Eucgr.J01555, Eucgr.E03801, Eucgr.C00844, Eucgr.H04232, Eucgr.D02135, Eucgr.G01865,
Eucgr.C02719, Eucgr.K01431, Eucgr.L02242, Eucgr.B03291, Eucgr.G01592, Eucgr.I02076, Eucgr.B00162, Eucgr.K01685, Eucgr.I02715, Eucgr.E00236, Eucgr.F00557, Eucgr.B01272, Eucgr.C03974, Eucgr.H00440, Eucgr.J02599, Eucgr.E01364, Eucgr.E00486, Eucgr.D01228, Eucgr.H00534, Eucgr.H00930, Eucgr.I01696, Eucgr.D00482, Eucgr.A00496, Eucgr.I01082, Eucgr.K02849,
Eucgr.G01378, Eucgr.I02668, Eucgr.G00912, Eucgr.L00970, Eucgr.H00285, Eucgr.F00747, Eucgr.B03408, Eucgr.E04270, Eucgr.E04212, Eucgr.C01589, Eucgr.K02296, Eucgr.I00070, Eucgr.H03873, Eucgr.F01203, Eucgr.B00934, Eucgr.J00289, Eucgr.B03212, Eucgr.C00054, Eucgr.C00942, Eucgr.E01176, Eucgr.B03033, Eucgr.A02106, Eucgr.G01435, Eucgr.G02167, Eucgr.D00792,
Eucgr.L01834, Eucgr.K00165, Eucgr.B00189, Eucgr.J01783, Eucgr.E02200, Eucgr.H03297, Eucgr.H00165, Eucgr.L00294, Eucgr.G01170, Eucgr.H02024, Eucgr.G01164, Eucgr.C00601, Eucgr.L00370, Eucgr.B00755, Eucgr.J02888, Eucgr.I02564, Eucgr.F00674, Eucgr.D01102, Eucgr.H01704, Eucgr.G00968, Eucgr.D00258, Eucgr.C00086, Eucgr.I01606, Eucgr.C02567, Eucgr.I02567,
Eucgr.A00714, Eucgr.H00809, Eucgr.D01870, Eucgr.F02656, Eucgr.J03024, Eucgr.K01350, Eucgr.K02962, Eucgr.F01986, Eucgr.J01763, Eucgr.F02878, Eucgr.I00395, Eucgr.D01950, Eucgr.L01133, Eucgr.B00527, Eucgr.C00165, Eucgr.K02696, Eucgr.G01158, Eucgr.B02207, Eucgr.G02650, Eucgr.K00259, Eucgr.H00594, Eucgr.L00947, Eucgr.I01039, Eucgr.F00416, Eucgr.H00067,
Eucgr.F02068, Eucgr.H00722, Eucgr.H02566, Eucgr.E01061, Eucgr.D00434, Eucgr.C03527, Eucgr.G01144, Eucgr.F04010, Eucgr.A00017, Eucgr.A01584, Eucgr.F02512, Eucgr.B03847, Eucgr.D02242, Eucgr.L00728, Eucgr.B03666, Eucgr.H01667, Eucgr.A02721, Eucgr.A01221, Eucgr.K03566, Eucgr.E00712, Eucgr.B03843, Eucgr.D02475, Eucgr.G01141, Eucgr.J02488, Eucgr.F01161,
Eucgr.D00275, Eucgr.J02505, Eucgr.K01499, Eucgr.D01023, Eucgr.J00414, Eucgr.D00203, Eucgr.D02492, Eucgr.B00113, Eucgr.B00126, Eucgr.H04195, Eucgr.E03235, Eucgr.E03804, Eucgr.I00520, Eucgr.G03336, Eucgr.H03811, Eucgr.G01166, Eucgr.C00875, Eucgr.F00653, Eucgr.B03090, Eucgr.B01340, Eucgr.B02167, Eucgr.A00525, Eucgr.E02433, Eucgr.J00845, Eucgr.C02751,
Eucgr.H04746, Eucgr.E01842, Eucgr.D01969, Eucgr.E02833, Eucgr.K01225, Eucgr.I01616, Eucgr.J01139, Eucgr.K00264, Eucgr.B02328, Eucgr.F02576, Eucgr.E02421, Eucgr.A02661, Eucgr.A01677, Eucgr.B02611, Eucgr.F00257, Eucgr.A01549, Eucgr.B01204, Eucgr.B00049, Eucgr.I00742, Eucgr.C02307, Eucgr.G01147, Eucgr.A01622, Eucgr.E01486, Eucgr.B00737, Eucgr.D02483,
Eucgr.F03335, Eucgr.D01916, Eucgr.I01617, Eucgr.I01195, Eucgr.G02094, Eucgr.J00739, Eucgr.I01185, Eucgr.C03629, Eucgr.F03317, Eucgr.L02741, Eucgr.F02318, Eucgr.B02080, Eucgr.C01131, Eucgr.G01180, Eucgr.G00775, Eucgr.I00824, Eucgr.F00699, Eucgr.B03593, Eucgr.H00891, Eucgr.H04497, Eucgr.L00637, Eucgr.L02828, Eucgr.C03287, Eucgr.L00670, Eucgr.L02843,
Eucgr.G00487, Eucgr.C03665, Eucgr.D01136, Eucgr.C03166, Eucgr.D00116, Eucgr.F03554, Eucgr.C00247, Eucgr.H03600, Eucgr.H03343, Eucgr.E01789, Eucgr.I01379, Eucgr.K00160, Eucgr.J02695, Eucgr.L03169, Eucgr.F01598, Eucgr.F04427, Eucgr.K02085, Eucgr.G02375, Eucgr.G01866, Eucgr.F00255, Eucgr.E01219, Eucgr.G01561, Eucgr.I01679, Eucgr.J01574, Eucgr.J00869,
Eucgr.C01517, Eucgr.A01970, Eucgr.I01441, Eucgr.F01698, Eucgr.H03869, Eucgr.K01607, Eucgr.D00211, Eucgr.C01940, Eucgr.F01730, Eucgr.E03483, Eucgr.H03439, Eucgr.I02592, Eucgr.L03673, Eucgr.D00456, Eucgr.D01559, Eucgr.A00523, Eucgr.B01594, Eucgr.K00095, Eucgr.D02601, Eucgr.I01363, Eucgr.L03168, Eucgr.L01078, Eucgr.H03070, Eucgr.H00837, Eucgr.K03152,
Eucgr.I00697, Eucgr.E00369, Eucgr.H00278, Eucgr.A02120, Eucgr.F02789, Eucgr.K03267, Eucgr.F03663, Eucgr.D01697, Eucgr.K02759, Eucgr.C04223, Eucgr.E02254, Eucgr.G02331, Eucgr.A02793, Eucgr.G00052, Eucgr.D01545, Eucgr.A01546, Eucgr.I00531, Eucgr.F01156, Eucgr.H03064, Eucgr.I01374, Eucgr.F01005, Eucgr.H01234, Eucgr.J02071, Eucgr.J02557, Eucgr.J03106,
Eucgr.F02361, Eucgr.B02423, Eucgr.B03879, Eucgr.C00586, Eucgr.D01611, Eucgr.H04336, Eucgr.H03862, Eucgr.B01464, Eucgr.D01882, Eucgr.C01839, Eucgr.E02624, Eucgr.A02246, Eucgr.G01156, Eucgr.K01842, Eucgr.I00546, Eucgr.F04240, Eucgr.D01241, Eucgr.C02447, Eucgr.F00772, Eucgr.I01267, Eucgr.H02402, Eucgr.J01467, Eucgr.K00013, Eucgr.I01197, Eucgr.J00044,
Eucgr.B02041, Eucgr.C01440, Eucgr.F03447, Eucgr.C00729, Eucgr.D01437, Eucgr.K01496, Eucgr.K01374, Eucgr.H00810, Eucgr.C02172, Eucgr.I01226, Eucgr.E02985, Eucgr.G00431, Eucgr.F00174, Eucgr.L00074, Eucgr.G02410, Eucgr.D00200, Eucgr.C01588, Eucgr.K00399, Eucgr.A00792, Eucgr.E00893, Eucgr.B00412, Eucgr.J00043, Eucgr.A00655, Eucgr.E01915, Eucgr.D00129,
Eucgr.J02024, Eucgr.B02169, Eucgr.G01317, Eucgr.A01851, Eucgr.E01202, Eucgr.E02194, Eucgr.H04847, Eucgr.D01115, Eucgr.I01429, Eucgr.A02855, Eucgr.H04385, Eucgr.B02924, Eucgr.K01604, Eucgr.C02804, Eucgr.B00378, Eucgr.K00735, Eucgr.J01663, Eucgr.H00430, Eucgr.B00696, Eucgr.F03470, Eucgr.G01108, Eucgr.C02770, Eucgr.J02865, Eucgr.F02336, Eucgr.D02011,
Eucgr.D00610, Eucgr.H02944, Eucgr.G00965, Eucgr.C03099, Eucgr.L03188, Eucgr.K01801, Eucgr.E04307, Eucgr.F00333, Eucgr.I01092, Eucgr.I01830, Eucgr.J00067, Eucgr.B03056, Eucgr.K01066, Eucgr.I00691, Eucgr.I01259, Eucgr.G00406, Eucgr.C02144, Eucgr.C00365, Eucgr.F04440, Eucgr.H05092, Eucgr.H04376, Eucgr.B02299, Eucgr.K02717, Eucgr.C01506, Eucgr.K01973,
Eucgr.A00007, Eucgr.E03531, Eucgr.I00919, Eucgr.J03091, Eucgr.L00261, Eucgr.H03344, Eucgr.A00643, Eucgr.E00307, Eucgr.I00876, Eucgr.D00379, Eucgr.L01747, Eucgr.I01440, Eucgr.E03765, Eucgr.I01637, Eucgr.J01573, Eucgr.I00264, Eucgr.E04362, Eucgr.E01621, Eucgr.D01573, Eucgr.B01979, Eucgr.B00388, Eucgr.K02140, Eucgr.I00209, Eucgr.J02804, Eucgr.A02874,
Eucgr.C00544, Eucgr.B02099, Eucgr.H00479, Eucgr.F00636, Eucgr.C02157, Eucgr.C01651, Eucgr.K00955, Eucgr.G01159, Eucgr.J00198, Eucgr.K00979, Eucgr.D00183, Eucgr.G03392, Eucgr.L02882, Eucgr.C01484, Eucgr.J01969, Eucgr.D01551, Eucgr.J02474, Eucgr.B01558, Eucgr.F01231, Eucgr.D00992, Eucgr.G02860, Eucgr.E02840, Eucgr.E02790, Eucgr.F00411, Eucgr.E00943,
Eucgr.I00971, Eucgr.F01953, Eucgr.D00272, Eucgr.J02215, Eucgr.F04347, Eucgr.B01589, Eucgr.D01225, Eucgr.H03079, Eucgr.H03081, Eucgr.F01579, Eucgr.D01571, Eucgr.F02146, Eucgr.C01113, Eucgr.C03116, Eucgr.J00423, Eucgr.D01568, Eucgr.B01852, Eucgr.K03284, Eucgr.A01404, Eucgr.F04266, Eucgr.E01617, Eucgr.J00518, Eucgr.E03696, Eucgr.C03064, Eucgr.E02912,
Eucgr.C00509, Eucgr.J00933, Eucgr.G01382, Eucgr.G01151, Eucgr.D00772, Eucgr.B00721, Eucgr.H04624, Eucgr.A01101, Eucgr.G00904, Eucgr.J02862, Eucgr.A02607, Eucgr.H04296, Eucgr.H00214, Eucgr.K02511, Eucgr.A00893, Eucgr.I01200, Eucgr.K02908, Eucgr.C01931, Eucgr.L01680, Eucgr.L03689, Eucgr.G03030, Eucgr.A01857, Eucgr.D01723, Eucgr.C00184, Eucgr.L02054,
Eucgr.F02466, Eucgr.C01525, Eucgr.F02094, Eucgr.B01867, Eucgr.H03340, Eucgr.G01491, Eucgr.F03248, Eucgr.C00940, Eucgr.D01097, Eucgr.K00261, Eucgr.C02324, Eucgr.E00746, Eucgr.J00936, Eucgr.A00800, Eucgr.H04873, Eucgr.E04359, Eucgr.J01958, Eucgr.H01926, Eucgr.G01162, Eucgr.B00166, Eucgr.E00910, Eucgr.H01013, Eucgr.A02286, Eucgr.E02024, Eucgr.J00821,
Eucgr.I01058, Eucgr.J02567, Eucgr.G00183, Eucgr.H03342, Eucgr.L01741, Eucgr.C03423, Eucgr.J02994, Eucgr.D00206, Eucgr.G01736, Eucgr.K03176, Eucgr.F00236, Eucgr.A02245, Eucgr.B03449, Eucgr.H01981, Eucgr.E02061, Eucgr.E00681, Eucgr.I01598, Eucgr.D00841

Regulon: Eucgr.I02464 targets
